MapMan bin: RNA processing > pre-mRNA splicing > U6-associated LSm accessory ribonucleoprotein complex > component LSm8
Species: Malus domestica
Database: MapMan bin assignment (PLAZA 5.0)
Identifier: 16.2.3.8
Parent bin: RNA processing > pre-mRNA splicing > U6-associated LSm accessory ribonucleoprotein complex

Genes assigned to this bin (2):
- MD06G1241400
- MD14G1247500
